Path2Models BMID000000141763: Vitamin B6 metabolism
Organism: Leishmania major strain Friedlin
10 reactions and 3 genes.
The model assigns no subsystems; reactions are grouped by the KEGG pathway of their KEGG reaction, so a group may be only a fragment of its pathway. Arrows are two-way because the pipeline did not curate directions.

- H(+) + pyridoxamine 5'-phosphate(1-) + ADP <-> ATP + pyridoxaminium(1+) in the intracellular. ATP:pyridoxal 5'-phosphotransferase (EC 2.7.1.35), encoded by LMJF_30_1250 or MetaCyc_G3IU_3153_MONOMER.
- H2O + pyridoxamine 5'-phosphate(1-) <-> pyridoxaminium(1+) + phosphate in the intracellular. pyridoxamine-5'-phosphate phosphohydrolase (EC 3.1.3.74), encoded by LMJF_30_1250.
- pyruvate + pyridoxaminium(1+) <-> pyridoxal + L-alanine zwitterion in the intracellular. Pyridoxamine:pyruvate aminotransferase (EC 2.6.1.30), no gene assigned.
- H(+) + pyridoxal 5'-phosphate + ADP <-> ATP + pyridoxal in the intracellular. ATP:pyridoxal 5'-phosphotransferase (EC 2.7.1.35), encoded by LMJF_30_1250 or MetaCyc_G3IU_3153_MONOMER.
- pyridoxal + phosphate <-> pyridoxal 5'-phosphate + H2O in the intracellular. pyridoxal-5'-phosphate phosphohydrolase (EC 3.1.3.74), encoded by LMJF_30_1250.
- dioxygen + pyridoxine 5'-phosphate(2-) <-> pyridoxal 5'-phosphate + hydrogen peroxide in the intracellular. Pyridoxine 5-phosphate:oxygen oxidoreductase (EC 1.4.3.5), no gene assigned.
- H2O + pyridoxamine 5'-phosphate(1-) + dioxygen <-> NH4(+) + pyridoxal 5'-phosphate + hydrogen peroxide in the intracellular. Pyridoxamine-5'-phosphate:oxygen oxidoreductase (deaminating) (EC 1.4.3.5), no gene assigned.
- H(+) + pyridoxine 5'-phosphate(2-) + ADP <-> ATP + pyridoxine in the intracellular. ATP:pyridoxine 5'-phosphotransferase (EC 2.7.1.-, 2.7.1.35), encoded by LMJF_30_1250.
- H2O + pyridoxine 5'-phosphate(2-) <-> pyridoxine + phosphate in the intracellular. pyridoxine-5'-phosphate phosphohydrolase (EC 3.1.3.74), encoded by LMJF_30_1250.
- H2O + 4-(phosphonooxy)-L-threonine <-> 4-hydroxy-L-threonine + phosphate in the intracellular. O-Phospho-4-hydroxy-L-threonine phospho-lyase (adding water) (EC 4.2.3.1), encoded by LMJF_14_0350.

Genes: LMJF_30_1250, MetaCyc_G3IU_3153_MONOMER, LMJF_14_0350